Organism: Thermomonas carbonis. Proteins placed by automatic annotation (unreviewed entries).

Sub-pathway: malonyl-CoA from acetyl-CoA
Step 1 of 1: biotin carboxylase (EC 6.3.4.14). Genes: accC (H9L16_02860, A0A7G9SRV6)
  N(6)-biotinyl-L-lysyl-[protein] + hydrogencarbonate + ATP = N(6)-carboxybiotinyl-L-lysyl-[protein] + ADP + phosphate + H(+) [RHEA:13501]
Step 1 of 1: acetyl-CoA carboxytransferase (EC 2.1.3.15). Genes: accD (H9L16_15140, A0A7G9SQ25), accA (H9L16_00275, A0A7G9SQK7)
  N(6)-carboxybiotinyl-L-lysyl-[protein] + acetyl-CoA = N(6)-biotinyl-L-lysyl-[protein] + malonyl-CoA [RHEA:54728]

Pathway: malonyl-CoA biosynthesis (lipid metabolism) in Thermomonas carbonis.
